A KEGG organism pathway
Organism: Thiomicrospira aerophila (Prokaryotes > Bacteria > other Gammaproteobacteria > Thiomicrospira)
Projected from a reference pathway through KEGG orthologs, so not all of it need apply to this organism.

Reactions
* L-Asparagine => L-Aspartate. L-Asparagine + H2O <=> L-Aspartate + Ammonia (R00485, EC 3.5.1.1). Catalysed by L-asparaginase: THIAE_05305.
* 3-Cyano-L-alanine => gamma-Glutamyl-beta-cyanoalanine. 3-Cyano-L-alanine + L-Glutamate <=> gamma-Glutamyl-beta-cyanoalanine + H2O (R03970, EC 2.3.2.2). Catalysed by gamma-glutamyltranspeptidase / glutathione hydrolase: THIAE_01675.
* 3-Aminopropiononitrile => gamma-Glutamyl-beta-aminopropiononitrile. 3-Aminopropiononitrile + L-Glutamate <=> gamma-Glutamyl-beta-aminopropiononitrile + H2O (R03971, EC 2.3.2.2). Catalysed by gamma-glutamyltranspeptidase / glutathione hydrolase: THIAE_01675.
* Glycine <=> L-Serine. 5,10-Methylenetetrahydrofolate + Glycine + H2O <=> Tetrahydrofolate + L-Serine (R00945, EC 2.1.2.1). Catalysed by glycine hydroxymethyltransferase: glyA (THIAE_03705).

Compounds on the reference map, across all species
Ammonia; Glycine; L-Aspartate; L-Serine; L-Phenylalanine; L-Tyrosine; L-Cysteine; L-Asparagine; L-Valine; Glutamate; L-Isoleucine; Formamide; Mandelonitrile; Prunasin; Hydrogen cyanide; Alanine; Linamarin; 3-Cyano-L-alanine; Acetone cyanohydrin; N-Hydroxy-L-tyrosine; (E)-2-Methylpropanal oxime; (S)-4-Hydroxymandelonitrile; (E)-4-Hydroxyphenylacetaldoxime; Dhurrin; 3-Aminopropiononitrile; gamma-Glutamyl-beta-cyanoalanine; alpha-Aminopropiononitrile; gamma-Amino-gamma-cyanobutanoate; gamma-Glutamyl-beta-aminopropiononitrile; Amygdalin; Lotaustralin; N,N-Dihydroxy-L-tyrosine; Phenylacetonitrile; (Z)-Phenylacetaldehyde oxime; (2R)-2-Hydroxy-2-methylbutanenitrile; (E)-2-Methylbutanal oxime; N-Hydroxy-L-phenylalanine; (E)-Phenylacetaldoxime; N,N-Dihydroxy-L-phenylalanine; N-Hydroxy-L-isoleucine; N,N-Dihydroxy-L-isoleucine; (Z)-2-Methylbutanal oxime; N-Hydroxy-L-valine; N,N-Dihydroxy-L-valine; (Z)-2-Methylpropanal oxime

Name of this pathway: Cyanoamino acid metabolism - Thiomicrospira aerophila
KEGG pathway tao00460
Class: Metabolism > Metabolism of other amino acids

Related pathways
* Alanine, aspartate and glutamate metabolism; Glycine, serine and threonine metabolism; Cysteine and methionine metabolism; Valine, leucine and isoleucine biosynthesis; Tyrosine metabolism; Phenylalanine metabolism; beta-Alanine metabolism; Selenocompound metabolism; D-Amino acid metabolism; Glutathione metabolism; Nitrogen metabolism
